# Protein homeostasis > proteolysis > metallopeptidase activities > aminopeptidase activities > M18-class aspartyl aminopeptidase (DAP)

Organism: Durio zibethinus
Source: MapMan bin assignment (PLAZA 5.0)

Genes assigned to this bin (4):
- Duzib068G1084
- Duzib084G1371
- Duzib106G1599
- Duzib205G0887

Identifier: 19.4.5.6.4
Parent bin: Protein homeostasis > proteolysis > metallopeptidase activities > aminopeptidase activities
